Organism: Hydrogenothermus marinus. Proteins placed by automatic annotation (unreviewed entries).

Sub-pathway: L-tryptophan from chorismate
Step 1 of 5: anthranilate synthase (EC 4.1.3.27). Genes: trpE (CLV39_1500, A0A3M0BQ21)
  chorismate + L-glutamine = anthranilate + pyruvate + L-glutamate + H(+) [RHEA:21732]
Step 2 of 5: anthranilate phosphoribosyltransferase (EC 2.4.2.18). Genes: trpD (CLV39_1132, A0A3M0BFN3)
  N-(5-phospho-beta-D-ribosyl)anthranilate + diphosphate = 5-phospho-alpha-D-ribose 1-diphosphate + anthranilate [RHEA:11768]
Step 3 of 5: phosphoribosylanthranilate isomerase (EC 5.3.1.24). Genes: trpF (CLV39_0565, A0A3M0BNR2)
  N-(5-phospho-beta-D-ribosyl)anthranilate = 1-(2-carboxyphenylamino)-1-deoxy-D-ribulose 5-phosphate [RHEA:21540]
Step 4 of 5: indole-3-glycerol-phosphate synthase (EC 4.1.1.48). Genes: trpC (CLV39_1076, A0A3M0BNS2)
  1-(2-carboxyphenylamino)-1-deoxy-D-ribulose 5-phosphate + H(+) = (1S,2R)-1-C-(indol-3-yl)glycerol 3-phosphate + CO2 + H2O [RHEA:23476]
Step 5 of 5: tryptophan synthase (EC 4.2.1.20). Genes: trpA (CLV39_0906, A0A3M0BLU3), trpB (CLV39_0647, A0A3M0BR74)
  (1S,2R)-1-C-(indol-3-yl)glycerol 3-phosphate + L-serine = D-glyceraldehyde 3-phosphate + L-tryptophan + H2O [RHEA:10532]

Pathway: L-tryptophan biosynthesis (amino-acid biosynthesis) in Hydrogenothermus marinus.
